Organism: Elaeis guineensis
Source: MapMan bin assignment (PLAZA 5.0)

Genes assigned to this bin (4):
p5.00_sc00003_p0354, p5.00_sc00004_p0055, p5.00_sc00080_p0021, p5.00_sc00096_p0016

MapMan bin: Cell cycle organisation > cell cycle control > cyclin-dependent regulation > cyclin-dependent protein kinase complex > catalytic component CDKB
Identifier: 13.1.1.2.2
Parent bin: Cell cycle organisation > cell cycle control > cyclin-dependent regulation > cyclin-dependent protein kinase complex
